Disease: spondyloepimetaphyseal dysplasia, Strudwick type
Species: Mus musculus
Database: Rat Genome Database disease ontology annotations
Description: A spondyloepimetaphyseal dysplasia that has material basis in mutations in the COL2A1 gene which results in short stature and multiple skeletal abnormalities (lordosis, scoliosis, flattened vertebrae, pectus carinatum, coxa vara, clubfoot, and abnormal epiphyses or metaphyses).
Identifier: DOID:0080028
Synonyms: dappled metaphysis syndrome; SED Strudwick; SEMDC; SEMD, Strudwick type; SEMDSTWK; SMED, Strudwick type
Parent terms: is a autosomal dominant disease; is a spondyloepimetaphyseal dysplasia; is a syndrome
Evidence codes: ISO sequence orthology

Genes annotated directly (1):
- Col2a1 (collagen, type II, alpha 1): ISO from CTD; ISO from OMIM; ISO from ClinVar PMID:12429249; 1 more
